EMBL GEMs Streptacidiphilus albus JL83, a genome-scale metabolic model of Streptacidiphilus albus JL83: subsystems with one or two reactions
The model file names no subsystems; reactions are grouped by the subsystem or pathway that their identifiers have in BiGG, VMH, KEGG or MetaCyc, so a group may be only a fragment of its pathway.

Glycolysis
- ATP + 2 H+ + 2-Dehydro-D-gluconate → ADP + 6-Phospho-2-dehydro-D-gluconate in the cytosol. Dehydrogluconokinase (EC 2.7.1.13), encoded by WP_034091010.1.
- NADPH + 6-Phospho-2-dehydro-D-gluconate ⇌ 6-Phospho-D-gluconate + 2 H+ + NADP+ in the cytosol. Phosphogluconate 2 dehydrogenase (EC 1.1.1.43), encoded by WP_034090077.1.

Benzoate degradation
- CoA + 3-Oxoadipyl-CoA → Acetyl-CoA + Succinyl-CoA in the cytosol. 3-oxoadipyl-CoA thiolase (EC 2.3.1.174), encoded by WP_034087344.1 or WP_034088059.1.

Urea cycle and metabolism of amino groups
- 4-Aminobutanal + H2O + NADP+ → 4-Aminobutanoate + 2 H+ + NADPH in the cytosol. 4-Aminobutyraldehyde:NAD+ oxidoreductase (EC 1.2.1.3), encoded by WP_034087427.1.

Aminosugars metabolism
- N-Acetyl-D-glucosamine 6-phosphate ⇌ N-Acetyl-D-glucosamine 1-phosphate in the cytosol. Phosphoacetylglucosamine mutase (EC 5.4.2.3), encoded by WP_034089834.1.

Nucleotides
- DAMP + DATP ⇌ 2 DADP in the cytosol. Adenylate kinase (d form), encoded by WP_034089825.1.
- ATP + H+ + Sulfate → Adenosine 5'-phosphosulfate + Diphosphate in the cytosol. Sulfate adenylyltransferase (EC 2.7.7.4), encoded by WP_034087778.1 and WP_042439258.1.

Purine synthesis
- Adenosine + GTP → AMP + GDP + H+ in the cytosol. Adenosine kinase, encoded by WP_034087895.1.
- Adenosine + DGTP → AMP + DGDP + H+ in the cytosol. Adenosine kinase, encoded by WP_034087895.1.

Thiamine metabolism
- 5-amino-1-(5-phospho-D-ribosyl)imidazole + 2 H+ → 4-Amino-5-hydroxymethyl-2-methylpyrimidine + Glycolaldehyde + Phosphate in the cytosol. 4 amino 5 hydroxymethyl 2 methylpyrimidine synthetase, encoded by WP_034091430.1.
- H2O + Thiamin → 4-Amino-5-hydroxymethyl-2-methylpyrimidine + 4-Methyl-5-(2-hydroxyethyl)-thiazole + H+ in the cytosol. Thiaminase (EC 3.5.99.2), encoded by WP_034089411.1.

Coenzymes and prosthetic groups
- 5-amino-1-(5-phospho-D-ribosyl)imidazole + H2O → 4-Amino-5-hydroxymethyl-2-methylpyrimidine + Glycolaldehyde + 0.5 O2 + Phosphate in the cytosol. 4 amino 5 hydroxymethyl 2 methylpyrimidine synthetase, encoded by WP_034091430.1.
- Dethiobiotin + 2 Sulfur → Biotin + H+ + Hydrogen sulfide in the cytosol. Biotin synthase (EC 2.8.1.6), encoded by WP_081982111.1.

IMP Biosynthesis
- 5-amino-1-(5-phospho-D-ribosyl)imidazole + CO2 ⇌ 5-amino-1-(5-phospho-D-ribosyl)imidazole-4-carboxylate + H+ in the cytosol. Phosphoribosylaminoimidazole carboxylase (EC 4.1.1.21), encoded by (WP_034088538.1 and WP_034088560.1) or (WP_034088559.1 and WP_034088560.1).

Glycerolipid metabolism
- D-Glyceraldehyde + H+ + NADPH → Glycerol + NADP+ in the cytosol. Alcohol dehydrogenase  glycerol  NADP (EC 1.1.1.72), encoded by WP_034087083.1 or WP_034091926.1.
- D-Glyceraldehyde + H2O + NAD+ → (R)-Glycerate + 2 H+ + NADH in the cytosol. D-Glyceraldehyde dehydrogenase (EC 1.2.1.3), encoded by WP_034087427.1 or WP_034088988.1 or WP_034093749.1.

Tryptophan metabolism
- H2O + NAD+ + Indole 3 acetaldehyde → 2 H+ + NADH + Indole 3 acetate in the cytosol. Aldehyde dehydrogenase (indole-3-acetaldehyde, NAD) (EC 1.2.1.3), encoded by WP_034088988.1.
- 2-Oxoglutarate + L-Tryptophan ⇌ L-Glutamate + Indolepyruvate in the cytosol. Tryptophan transaminase (EC 2.6.1.27), encoded by WP_034086837.1 or WP_034090674.1 or WP_034090824.1 or WP_042439293.1.

Ubiquinone Biosynthesis
- 2-Demethylmenaquinone 8 + S-Adenosyl-L-methionine + H+ → S-Adenosyl-L-homocysteine + Menaquinol 8 in the cytosol. S-adenosylmethione:2-demthylmenaquinone methyltransferase (menaquinone 8), encoded by WP_034088935.1.

Alanine, aspartate and glutamate metabolism
- L-Aspartate + H+ → L-Alanine + CO2 in the cytosol. Aspartate 4-decarboxylase (EC 4.1.1.12), encoded by WP_034088002.1.

Alternate Carbon and Nitrogen source, Amines and Polyamines Metabolism
- Betaine aldehyde + H2O + NADP+ → Glycine betaine + 2 H+ + NADPH in the cytosol. Betaine-aldehyde dehydrogenase (EC 1.2.1.8), encoded by WP_034089635.1 or WP_034092237.1.
- H2O + Choline sulfate → Choline + H+ + Sulfate in the cytosol. CHOLINE-SULFATASE-RXN (EC 3.1.6.6), encoded by WP_034086874.1.

Butanoate metabolism
- NAD+ + R R 2 3 Butanediol ⇌ H+ + NADH + R Acetoin in the cytosol. R R  butanediol dehydrogenase (EC 1.1.1.4), encoded by WP_034086958.1.
- CO2 + H2O ⇌ H+ + Bicarbonate in the cytosol. HCO3 equilibration reaction (EC 4.2.1.1), encoded by WP_034091624.1 or WP_034092214.1 or WP_042439289.1 or WP_081982523.1 (can also be spontaneous).

Other Amino Acid Metabolism
- Choline + NAD+ → Betaine aldehyde + H+ + NADH in the cytosol. Choline dehydrogenase (EC 1.1.1.1), encoded by WP_034086939.1 or WP_034087528.1.

Transport, ABC system
- ATP [cytosol] + H2O [cytosol] + Choline sulfate [periplasm] → ADP [cytosol] + H+ [cytosol] + Phosphate [cytosol] + Choline sulfate [cytosol]. Choline sulfate ABC transporter, encoded by WP_034088498.1 and WP_042437213.1 and WP_081983279.1.

Putative Transporters
- Cyanate [extracellular space] + H+ [extracellular space] → Cyanate [cytosol] + H+ [cytosol]. Cyanate transport via proton symport, encoded by WP_034089458.1.
- 4-Aminobutanoate [cytosol] + L-Glutamate [extracellular space] ⇌ L-Glutamate [cytosol] + 4-Aminobutanoate [extracellular space]. 4-aminobutyrate/glutamate antiport, encoded by WP_042437103.1.

Folate biosynthesis
- Dihydroneopterin → Glycolaldehyde + 2 Amino 4 hydroxy 6 hydroxymethyl 7 8 dihydropteridine in the cytosol. Dihydroneopterin aldolase, encoded by WP_034089021.1.

UTP/CTP de novo Synthesis
- (S)-Dihydroorotate + Menaquinone 6 ⇌ Orotate + Menaquinol 6 in the cytosol. DHORD3 (EC 1.3.3.1), encoded by WP_034087648.1.

Methane metabolism
- Formate + NAD+ → CO2 + NADH in the cytosol. Formate dehydrogenase (EC 1.2.1.2), encoded by WP_034088568.1 and WP_034089936.1.

Wood Ljungadhl Pathway
- CO2 + H+ + Ferredoxin (reduced form 4:2) → Formate + Ferredoxin (oxidized form 4:2) in the cytosol. Formate Dehydrogenase(Ferredoxin dependent), encoded by WP_034091022.1.

Respiratory chain
- NADP+ + Reduced ferredoxin ⇌ H+ + NADPH + Oxidized ferredoxin in the cytosol. FRDO (EC 1.18.1.2), encoded by WP_034088922.1 and WP_034090002.1.

One carbon pool by folate
- 5,6,7,8-Tetrahydrofolate + S Aminomethyldihydrolipoylprotein → 5,10-Methylenetetrahydrofolate + Ammonium + Dihydrolipolprotein in the cytosol. Glycine cleavage complex (EC 2.1.2.10), encoded by WP_034090057.1 or (WP_034090056.1 and WP_034090057.1).

Glucan Metabolism
- 3 H2O + Beta-1,3/1,4-glucan (Barley, n=4, Glc beta1->3,4 Glc) → 4 D-Glucose in the cytosol. Glucan hydrolysis by beta-1,4- and beta-1,3 glucosidase, encoded by WP_034088292.1 or WP_081983051.1.
- 5 H2O + Beta-1,3/1,4-glucan (Barley, n=6, Glc beta1->3,4 Glc) → 6 D-Glucose in the cytosol. Glucan hydrolysis by beta-1,4- and beta-1,3 glucosidase, encoded by WP_034088292.1 or WP_081983051.1.

Glyoxylate and dicarboxylate metabolism
- Glycolate + O2 → Glyoxylate + Hydrogen peroxide in the cytosol. Glycolate oxidase (EC 1.1.3.15), encoded by WP_034088493.1 or WP_034089173.1.
- Glyoxylate + H2O + NAD+ → 2 H+ + NADH + Oxalate in the cytosol. Glyoxylate oxidase, encoded by WP_034087427.1 or WP_034093749.1.

Glutathione metabolism
- 2 Reduced glutathione + Hydrogen peroxide → Oxidized glutathione + 2 H2O in the cytosol. Glutathione peridoxase (EC 1.11.1.9), encoded by WP_034088358.1.

Terpenoid backbone biosynthesis
- Hydroxymethylglutaryl CoA → Acetoacetate + Acetyl-CoA in the cytosol. Hydroxymethylglutaryl-CoA lyase (EC 4.1.3.4), encoded by WP_081982295.1.

Fatty acid elongation
- Acetyl-CoA + 20 H+ + 7 Malonyl-CoA + 14 NADPH → 7 CO2 + 8 CoA + 6 H2O + Hexadecanoate (n-C16:0) + 14 NADP+ in the cytosol. B-ketoacyl synthetase (palmitate, n-C16:0) (EC 2.3.1.85), encoded by WP_034088122.1 and WP_034091895.1.

Laminarine Metabolism
- H2O + Laminaribiose → 2 D-Glucose in the cytosol. Laminaribiase, encoded by WP_081983051.1.
- 14 H2O + Laminarin (n=30 repeat units, beta -1,3 glc) → 15 Laminaribiose in the extracellular space. Laminarinase (extracellular), encoded by WP_034088292.1.

Photosynthesis
- H+ + NADPH + 0.5 O2 → H2O + NADP+ in the cytosol. Mehler reaction (EC 1.6.3.2), encoded by WP_042438355.1 or WP_081982252.1.

Inositol phosphate metabolism
- D-Glucose 6-phosphate → 1D-myo-Inositol 1-phosphate in the cytosol. Myo Inositol 1 phosphate synthase (EC 5.5.1.4), encoded by WP_034089354.1.

1 2 Propanediol Catabolism
- CoA + NAD+ + Propanal ⇌ H+ + NADH + Propanoyl-CoA in the cytosol. Methylmalonate-semialdehyde dehydrogenase (propanol) (EC 1.2.1.87), encoded by WP_081982617.1.

Inositol Metabolism
- CoA + Malonate semialdehyde + NAD+ → Acetyl-CoA + CO2 + NADH in the cytosol. Methylmalonate-semialdehyde dehydrogenase (malonic semialdehyde) (EC 1.2.1.27), encoded by WP_081982617.1.

Mannitol Metabolism
- NAD+ + D-Mannitol → D-Fructose + H+ + NADH in the cytosol. Mannitol dehydrogenase (fructose) (EC 1.1.1.67), encoded by WP_034086958.1.
- NAD+ + D-Mannitol ⇌ H+ + D-Mannose + NADH in the cytosol. Mannitol dehydrogenase (EC 1.1.1.255), encoded by WP_034086958.1.

Sugar Metabolism
- Maltoheptaose → Maltooligosyltrehalose in the cytosol. MOTS, encoded by WP_034087790.1.
- H2O + Maltooligosyltrehalose → Maltopentaose + Trehalose in the cytosol. MOTH, encoded by WP_034087791.1.

NAD Metabolism
- ATP + Deamino-NAD+ + L-Glutamine + H2O → AMP + L-Glutamate + H+ + NAD+ + Diphosphate in the cytosol. Nicotinate-mononucleotide adenylyltransferase (EC 6.3.5.1), encoded by WP_034087995.1.
- H2O + NMN → Phosphate + N Ribosylnicotinamide C11H15N2O5 in the cytosol. Nicotinamide ribonucleotide phosphohydrolase (EC 3.1.3.5), no gene assigned.

Nicotinate and nicotinamide metabolism
- H+ + Nicotinate + 5-Phospho-alpha-D-ribose 1-diphosphate → Nicotinate D-ribonucleotide + Diphosphate in the cytosol. NAPRTase (EC 2.4.2.11), encoded by WP_034088485.1.

Channel-type facilitator
- Nitrite [cytosol] → Nitrite [extracellular space]. Nitrite transport, extracellular, no gene assigned.

Other
- H+ + Ammonia ⇌ Ammonium in the cytosol. Ammomnium proton dissociation, spontaneous (no gene).

Biomass and maintenance functions
- ATP + H2O → ADP + H+ + Phosphate in the cytosol. Nucleoside-triphosphatase (ATP) (EC 3.6.4.9), encoded by WP_034087145.1 or WP_034088599.1 or WP_034089315.1 or WP_034091121.1 or WP_042437677.1.
- ATP + H2O → ADP + H+ + Phosphate in the cytosol. ATP maintenance requirement (EC 3.6.1.15, 3.6.1.3, 3.6.1.5), spontaneous (no gene).

Nitrite metabolism
- Nitrate + Reduced thioredoxin → H2O + Nitrite + Oxidized thioredoxin in the cytosol. NTRARz, encoded by WP_034088698.1.

Gluconeogenesis
- H+ + Pyruvate + Lipoamide → CO2 + S-Acetyldihydrolipoamide in the cytosol. Pyruvate dehydrogenase (lipoamide) (EC 1.2.4.1), encoded by WP_042438496.1 and WP_081983324.1.
- CoA + S-Acetyldihydrolipoamide ⇌ Acetyl-CoA + Dihydrolipoamide in the cytosol. Pyruvate dehydrogenase (dihydrolipoamide) reversible (EC 2.3.1.12), encoded by WP_034089398.1.

Respiration
- ATP + Diphosphate → ADP + Inorganic triphosphate in the cytosol. Polyphosphate kinase, encoded by WP_034094382.1 or WP_042437583.1.
- ATP + Phosphate → ADP + Diphosphate in the cytosol. Polyphosphate kinase, encoded by WP_034094382.1.

CoA Biosynthesis
- D-4'-Phosphopantothenate + ATP + L-Cysteine → N-((R)-4-Phosphopantothenoyl)-L-cysteine + AMP + H+ + Diphosphate in the cytosol. 4'-Phosphopantothenate:L-cysteine ligase (EC 6.3.2.5), encoded by WP_034087643.1.

Vitamin B6 metabolism
- O2 + Pyridoxine → Hydrogen peroxide + Pyridoxal in the cytosol. Pyridoxine oxidase (EC 1.4.3.5), encoded by WP_081982414.1.

Pyridoxine Metabolism
- 2 Hydrogen peroxide + Pyridoxamine → 2 H2O + Ammonium + 0.5 O2 + Pyridoxal in the cytosol. Pyridoxal oxidase (EC 1.4.3.5), encoded by WP_081982414.1.

ATP-driven transport
- ATP [cytosol] + H2O [cytosol] + Raffinose [extracellular space] → ADP [cytosol] + H+ [cytosol] + Phosphate [cytosol] + Raffinose [cytosol]. Raffinose transport via ABC system (import), encoded by WP_034087673.1 and WP_034092600.1 and WP_081982417.1.

Alternate Carbon source
- H2O + Raffinose → D-Fructose + Melibiose in the periplasm. Raffinose hydrolase (EC 3.2.1.26), no gene assigned.

Cofactor Metabolism
- Fe2+ + Sirohydrochlorin 2 → 2 H+ + Siroheme in the cytosol. SHCHF2, encoded by WP_034091193.1.

Oxidoreduction of electron transfer metabolites
- H+ + NADPH + Succinyl-CoA ⇌ CoA + NADP+ + Succinic semialdehyde in the cytosol. Succinyl-coA reductase (NADPH) (EC 1.2.1.76), encoded by WP_034093887.1.

Lipopolysaccharide biosynthesis
- DTDP-L-rhamnose + NADP+ ⇌ DTDP-4-dehydro-6-deoxy-L-mannose + H+ + NADPH in the cytosol. DTDP-4-dehydrorhamnose reductase (EC 1.1.1.133), no gene assigned.

Cofactor and Prosthetic Group Metabolism
- Hydrogen peroxide + Reduced thioredoxin → 2 H2O + Oxidized thioredoxin in the cytosol. Hydrogen peroxide reductase (thioredoxin) (EC 1.11.1.16), encoded by WP_034088358.1 or (WP_034089359.1 and WP_034089946.1) or (WP_034089624.1 and WP_034089946.1).

Aminosugar metabolism
- H2O + UDP-N-acetyl-D-glucosamine → N-Acetyl-D-mannosamine + H+ + UDP in the cytosol. UDP-N-acetyl-D-glucosamine 2-epimerase (Hydrolysis) (EC 5.1.3.7), encoded by WP_042436901.1 or WP_081983402.1.

UREA CYCLE
- 2 H+ + H2O + Urea → CO2 + 2 Ammonium in the cytosol. Urease (EC 3.5.1.5), encoded by WP_034089600.1 and WP_034089601.1 and WP_034089602.1.

Xylan Metabolism
- 2 H2O + Xylotriose ⇌ 3 D-Xylose in the cytosol. Exo-xylosidase, encoded by WP_081983051.1.
- H2O + Xylobiose ⇌ 2 D-Xylose in the cytosol. Exo-xylosidase, encoded by WP_081983051.1.